hereditary coproporphyria pathway
Sus scrofa, Rat Genome Database Pathway Ontology annotations

An autosomal dominant liver porphyria due to deficiency in the coproporphyrinogen oxidase gene.

Identifier: PW:0001981
Synonyms: coproporphyrinogen oxidase deficiency pathway; hereditary coproporphyria disease pathway; hereditary coproporphyria porphyria pathway
Parent terms: is a hepatic porphyria pathway
Evidence codes: ISO sequence orthology

Genes annotated directly: ISO from SMPDB (14):
ALAD, ALAS1, BLVRA, COX10, COX15, CPOX, FECH, FTMT, GUSB, HMBS, HMOX1, PPOX, UROD, UROS
